Nitrogen metabolism in Paenisporosarcina indica PN2
Subsystem of EMBL GEMs Paenisporosarcina indica PN2, a genome-scale metabolic model of Paenisporosarcina indica PN2. It holds 6 reactions and 2 genes.
The model file names no subsystems; reactions are grouped by the subsystem or pathway that their identifiers have in BiGG, VMH, KEGG or MetaCyc, so a group may be only a fragment of its pathway.

1. GLYCL 2, EC 2.1.2.10
   CO2 + 5,10-Methylenetetrahydrofolate + NADH + Ammonium → Glycine + NAD+ + 5,6,7,8-Tetrahydrofolate  (cytosol)
   Genes: WP_075618275.1

2. Nitrate reductase (Menaquinol-8) (periplasm), EC 1.7.99.4
   Menaquinol 8 [cytosol] + Nitrate [periplasm] → Menaquinone 8 [cytosol] + H2O [periplasm] + Nitrite [periplasm]

3. Nitrite Reductase (Ubiquinole-8, periplasm)
   3 Ubiquinol-8 [cytosol] + 2 H+ [periplasm] + Nitrite [periplasm] → 3 Ubiquinone-8 [cytosol] + 2 H2O [periplasm] + Ammonium [periplasm]

4. Nitrite Reductase (Menaquinole-8, periplasm)
   3 Menaquinol 8 [cytosol] + 2 H+ [periplasm] + Nitrite [periplasm] → 3 Menaquinone 8 [cytosol] + 2 H2O [periplasm] + Ammonium [periplasm]

5. Nitric oxide dioxygenase, EC 1.14.12.17
   NADH + 2 Nitric oxide + 2 O2 → H+ + NAD+ + 2 Nitrate  (cytosol)
   Genes: WP_075619310.1

6. Nitric oxide dioxygenase, EC 1.14.12.17
   NADPH + 2 Nitric oxide + 2 O2 → H+ + NADP+ + 2 Nitrate  (cytosol)
   Genes: WP_075619310.1

Genes: WP_075618275.1, WP_075619310.1